Protein modification > lipidation > glycophosphatidylinositol (GPI) anchor addition > GPI pre-assembly
Solanum tuberosum, MapMan bin assignment (Mercator4 v7, UniTato)

Identifier: 18.3.1.1
Parent bin: Protein modification > lipidation > glycophosphatidylinositol (GPI) anchor addition
Child terms with annotated genes: Protein modification > lipidation > glycophosphatidylinositol (GPI) anchor addition > GPI pre-assembly > GPI N-acetylglucosamine transferase complex (12); Protein modification > lipidation > glycophosphatidylinositol (GPI) anchor addition > GPI pre-assembly > N-acetylglucosaminyl-phosphatidylinositol de-N-acetylase *(PIG-L) (2); Protein modification > lipidation > glycophosphatidylinositol (GPI) anchor addition > GPI pre-assembly > mannosyltransferase-I complex (2); Protein modification > lipidation > glycophosphatidylinositol (GPI) anchor addition > GPI pre-assembly > mannosyltransferase-II *(PIG-V) (1); Protein modification > lipidation > glycophosphatidylinositol (GPI) anchor addition > GPI pre-assembly > mannosyltransferase-III *(PIG-B) (1); Protein modification > lipidation > glycophosphatidylinositol (GPI) anchor addition > GPI pre-assembly > phosphoethanolamine transferase-I *(PIG-N) (1); Protein modification > lipidation > glycophosphatidylinositol (GPI) anchor addition > GPI pre-assembly > phosphoethanolamine transferase-II *(PIG-F) (2); Protein modification > lipidation > glycophosphatidylinositol (GPI) anchor addition > GPI pre-assembly > phosphodiesterase *(PIG-O) (2)

Protein modification > lipidation > glycophosphatidylinositol (GPI) anchor addition > GPI pre-assembly > GPI N-acetylglucosamine transferase complex (12):
Soltu.DM.01G029850, PGSC0003DMG400029826, Sotub10g021630, Soltu.DM.01G029800, Soltu.DM.01G029790, LOC102602237, Soltu.DM.12G018350, Soltu.DM.02G005230, Soltu.DM.02G021420, Soltu.DM.04G011800, Soltu.DM.08G029780, Soltu.DM.01G029810

Protein modification > lipidation > glycophosphatidylinositol (GPI) anchor addition > GPI pre-assembly > N-acetylglucosaminyl-phosphatidylinositol de-N-acetylase *(PIG-L) (2):
Soltu.DM.11G009810, Soltu.DM.08G018850

Protein modification > lipidation > glycophosphatidylinositol (GPI) anchor addition > GPI pre-assembly > mannosyltransferase-I complex (2):
- Soltu.DM.02G023220
- Soltu.DM.08G022370

Protein modification > lipidation > glycophosphatidylinositol (GPI) anchor addition > GPI pre-assembly > mannosyltransferase-II *(PIG-V) (1):
Soltu.DM.01G001560

Protein modification > lipidation > glycophosphatidylinositol (GPI) anchor addition > GPI pre-assembly > mannosyltransferase-III *(PIG-B) (1):
Soltu.DM.07G001440

Protein modification > lipidation > glycophosphatidylinositol (GPI) anchor addition > GPI pre-assembly > phosphoethanolamine transferase-I *(PIG-N) (1):
- Soltu.DM.02G032590

Protein modification > lipidation > glycophosphatidylinositol (GPI) anchor addition > GPI pre-assembly > phosphoethanolamine transferase-II *(PIG-F) (2):
Soltu.DM.03G031880, Soltu.DM.12G011180

Protein modification > lipidation > glycophosphatidylinositol (GPI) anchor addition > GPI pre-assembly > phosphodiesterase *(PIG-O) (2):
- Soltu.DM.10G007120
- Soltu.DM.07G005570
